N(7)-methylguanine-tRNA biosynthesis in Fodinibius sediminis

Class: tRNA modification. Proteins placed by automatic annotation (unreviewed entries).

Member: tRNA (guanine(46)-N(7))-methyltransferase (EC 2.1.1.33). Genes: trmB (SAMN06265218_12334, A0A521F4W0)
  guanosine(46) in tRNA + S-adenosyl-L-methionine = N(7)-methylguanosine(46) in tRNA + S-adenosyl-L-homocysteine [RHEA:42708]
